Organism: Zea mays
Source: MapMan bin assignment (MapMan store resource 537)

Genes assigned to this bin (4):
LOC100381425, LOC100282686, LOC103643305, LOC100192051

MapMan bin: Solute transport > carrier-mediated transport > CDF superfamily > CDF family > zinc cation transporter (Zn-CDF)
Identifier: 24.2.9.2.3
Parent bin: Solute transport > carrier-mediated transport > CDF superfamily > CDF family
